anaerobic energy metabolism (invertebrates, cytosol) in Desmarestia herbacea
Subsystem of 16bestgem Desmarestia herbacea MALE, a genome-scale metabolic model of Desmarestia herbacea. It holds 6 reactions and 24 genes.

1. L-Alanine:2-oxoglutarate aminotransferase (ALANINE-AMINOTRANSFERASE-RXN)
   2-oxoglutarate + L-alanine <-> L-glutamate + pyruvate  (cytosol)
   Genes: (D_herbacea_M_contig74_14538_1) or (D_herbacea_M_contig69_13996_1) or (D_herbacea_M_contig74_14538_1 and D_herbacea_M_contig69_13996_1) or (D_herbacea_M_contig185_4391_1)

2. L-Aspartate:2-oxoglutarate aminotransferase (ASPAMINOTRANS-RXN)
   L-aspartate + 2-oxoglutarate <-> oxaloacetate + L-glutamate  (cytosol)
   Genes: (D_herbacea_M_contig15_2864_1) or (D_herbacea_M_contig74_14529_1) or (D_herbacea_M_contig4_10224_1 and D_herbacea_M_contig4_10222_1 and D_herbacea_M_contig4_10225_1) or (D_herbacea_M_contig4_10222_1) or (D_herbacea_M_contig27_7323_1) or (D_herbacea_M_contig392_9999_1)

3. phosphoenolpyruvate carboxykinase (4.1.1.32-RXN)
   oxaloacetate + GTP <-> CO2 + phosphoenolpyruvate + GDP  (cytosol)
   Genes: (D_herbacea_M_contig58_12977_1) or (D_herbacea_M_contig250_6740_1) or (D_herbacea_M_contig36_9363_1)

4. ATP:pyruvate O2-phosphotransferase (PEPDEPHOS-RXN)
   H+ + phosphoenolpyruvate + ADP -> pyruvate + ATP  (cytosol)
   Genes: (D_herbacea_M_contig217_5758_1) or (D_herbacea_M_contig91_15769_1) or (D_herbacea_M_contig152_3025_1) or (D_herbacea_M_contig428_10711_1) or (D_herbacea_M_contig39_9935_1)

5. phosphoenolpyruvate carboxykinase (RXN-12481)
   oxaloacetate + ITP <-> CO2 + phosphoenolpyruvate + IDP  (cytosol)
   Genes: (D_herbacea_M_contig58_12977_1) or (D_herbacea_M_contig36_9363_1) or (D_herbacea_M_contig250_6740_1)

6. (S)-malate:NAD+ oxidoreductase (MALATE-DEH-RXN)
   (S)-malate + NAD+ <-> oxaloacetate + NADH + H+  (cytosol)
   Genes: (D_herbacea_M_contig125_1730_1) or (D_herbacea_M_contig84_15319_1) or (D_herbacea_M_contig452_11111_1) or (D_herbacea_M_contig452_11111_1 and D_herbacea_M_contig84_15319_1) or (D_herbacea_M_contig405_10352_1) or (D_herbacea_M_contig82_15181_1) or (D_herbacea_M_contig594_13166_1)

Genes: D_herbacea_M_contig58_12977_1, D_herbacea_M_contig250_6740_1, D_herbacea_M_contig36_9363_1, D_herbacea_M_contig74_14538_1, D_herbacea_M_contig69_13996_1, D_herbacea_M_contig185_4391_1, D_herbacea_M_contig15_2864_1, D_herbacea_M_contig74_14529_1, D_herbacea_M_contig4_10224_1, D_herbacea_M_contig4_10222_1, D_herbacea_M_contig4_10225_1, D_herbacea_M_contig27_7323_1, D_herbacea_M_contig392_9999_1, D_herbacea_M_contig125_1730_1, D_herbacea_M_contig84_15319_1, D_herbacea_M_contig452_11111_1, D_herbacea_M_contig405_10352_1, D_herbacea_M_contig82_15181_1, D_herbacea_M_contig594_13166_1, D_herbacea_M_contig217_5758_1, D_herbacea_M_contig91_15769_1, D_herbacea_M_contig152_3025_1, D_herbacea_M_contig428_10711_1, D_herbacea_M_contig39_9935_1